# Protein homeostasis > proteolysis > serine-type peptidase activities > chloroplast Clp-type protease complex > proteolytic core component ClpP1/3-6

Organism: Arabidopsis thaliana
Source: MapMan bin assignment (MapMan store resource 532)

Genes assigned to this bin (5):
- clpP (ATP-dependent Clp protease proteolytic subunit)
- CLPP3 (CLP protease proteolytic subunit 3)
- CLPP4 (CLP protease P4)
- CLPP6 (CLP protease proteolytic subunit 6)
- CLPP5 (nuclear encoded CLP protease 5)

Identifier: 19.4.2.9.1
Parent bin: Protein homeostasis > proteolysis > serine-type peptidase activities > chloroplast Clp-type protease complex
